Styrene degradation - Photobacterium gaetbulicola
KEGG pathway pgb00643
Organism: Photobacterium gaetbulicola (Prokaryotes > Bacteria > other Gammaproteobacteria > Photobacterium)
Projected from a reference pathway through KEGG orthologs, so not all of it need apply to this organism.
Class: Metabolism > Xenobiotics biodegradation and metabolism

Reactions:
  Homogentisate => 4-Maleylacetoacetate. Homogentisate + Oxygen <=> 4-Maleylacetoacetate (R02519, EC 1.13.11.5). Catalysed by homogentisate 1,2-dioxygenase: H744_1c0550.
  4-Fumarylacetoacetate => Fumarate + Acetoacetate. Acetoacetate + Fumarate <=> 4-Fumarylacetoacetate + H2O (R01364, EC 3.7.1.2). Catalysed by fumarylacetoacetate (FAA) hydrolase: H744_1c0549.
